Organism: Massilia antarctica P8398, genome GCF_015689335.1 (Betaproteobacteria); 9 of 11 orthologous groups of one pathway present.

- Cdd, Cytidine deaminase (COG0295; EC 3.5.4.5): IV454_RS14325 (WP_206091983.1, 134 aa)
- SsnA, Cytosine deaminase (COG0402; EC 3.5.4.1): IV454_RS01930 (WP_206089968.1, 425 aa), IV454_RS03940 (WP_206090414.1, 457 aa), IV454_RS14170 (WP_206091959.1, 442 aa)
- Upp, Uracil phosphoribosyltransferase (COG0035; EC 2.4.2.9): IV454_RS22850 (WP_206087983.1, 216 aa)
- PyrR, Uracil phosphoribosyltransferase (COG2065; EC 2.4.2.9): IV454_RS03080 (WP_054268479.1, 172 aa)
- Udk, Uridine kinase (COG0572; EC 2.7.1.48): IV454_RS26445 (WP_206088591.1, 213 aa)
- DeoA, Thymidine phosphorylase (COG0213; EC 2.4.2.4): IV454_RS14320 (WP_206091982.1, 440 aa), IV454_RS19315 (WP_229521721.1, 504 aa)
- NrdB, Ribonucleotide reductase beta subunit (COG0208; EC 1.17.4.1): IV454_RS03260 (WP_206090286.1, 386 aa)
- NrdA, Ribonucleotide reductase alpha subunit (COG0209; EC 1.17.4.1): IV454_RS03265 (WP_206090288.1, 984 aa)
- Tdk, Thymidine kinase (COG1435; EC 2.7.1.21): IV454_RS21895 (WP_206087816.1, 182 aa)
Not found in this genome: Udp (COG2820), URH1 (COG1957)

Pathway or system: Pyrimidine salvage.
